Purine nucleoside salvage in Nocardioides albus

Class: Purine metabolism. Proteins placed by automatic annotation (unreviewed entries).

Member: purine-nucleoside phosphorylase (EC 2.4.2.1). Genes: FHS12_005192 (A0A7W5FBH2)
  a purine D-ribonucleoside + phosphate = a purine nucleobase + alpha-D-ribose 1-phosphate [RHEA:19805]
Member: purine-nucleoside phosphorylase (EC 2.4.2.1). Genes: FHS12_000251 (A0A7W5A0F4)
  a purine 2'-deoxy-D-ribonucleoside + phosphate = a purine nucleobase + 2-deoxy-alpha-D-ribose 1-phosphate [RHEA:36431]
